Organism: Physcomitrium patens
Source: MapMan bin assignment (MapMan store resource 542)

Genes assigned to this bin (3):
- pp3c20_21900v3.1
- pp3c23_13640v3.1
- pp3c9_8470v3.1

MapMan bin: Nucleotide metabolism > purines > extracellular ATP > apyrase (APY)
Identifier: 6.1.6.2
Parent bin: Nucleotide metabolism > purines > extracellular ATP
